Pathway: Nicotinate and nicotinamide metabolism - Halomonas kashgarensis
KEGG pathway hka00760
Organism: Halomonas kashgarensis (Prokaryotes > Bacteria > other Gammaproteobacteria > Halomonas)
The steps and any description are KEGG's general ones. This genome's genes are matched to them by orthology.
Only part of this genome's gene assignments is listed here.
Class: Metabolism > Metabolism of cofactors and vitamins

Reactions:
* Iminoaspartate => Quinolinate. Quinolinate + 2 H2O + Orthophosphate <=> Iminoaspartate + Glycerone phosphate (R04292, EC 2.5.1.72). Catalysed by quinolinate synthase: nadA (R5M92_12315).
* Nicotinate D-ribonucleotide <=> Nicotinate. Nicotinate D-ribonucleotide + Diphosphate + ADP + Orthophosphate <=> Nicotinate + 5-Phospho-alpha-D-ribose 1-diphosphate + ATP + H2O + H+ (R01724, EC 6.3.4.21). Catalysed by nicotinate phosphoribosyltransferase: pncB (R5M92_00990).
* Nicotinate D-ribonucleotide => Nicotinate D-ribonucleoside. Nicotinate D-ribonucleotide + H2O <=> Nicotinate D-ribonucleoside + Orthophosphate (R03346, EC 3.1.3.5). Catalysed by 5'/3'-nucleotidase: surE (R5M92_11695).
* Nicotinate D-ribonucleoside <=> Nicotinate. Nicotinate D-ribonucleoside + Orthophosphate <=> Nicotinate + alpha-D-Ribose 1-phosphate + H+ (R02295, EC 2.4.2.1). Catalysed by purine-nucleoside phosphorylase: deoD (R5M92_01270).
* Deamino-NAD+ => Nicotinate D-ribonucleotide. Deamino-NAD+ + H2O <=> AMP + Nicotinate D-ribonucleotide (R03004, EC 3.6.1.9). Catalysed by nucleoside triphosphate diphosphatase: mazG (R5M92_06330).
* NAD+ => Nicotinamide D-ribonucleotide. NAD+ + H2O <=> AMP + Nicotinamide D-ribonucleotide (R00103, EC 3.6.1.9). Catalysed by nucleoside triphosphate diphosphatase: mazG.
* NAD+ <=> NADP+. NADPH + NAD+ <=> NADP+ + NADH (R00112, EC 1.6.1.1). Catalysed by NAD(P) transhydrogenase: sthA (R5M92_05870).
* Nicotinamide D-ribonucleotide => Nicotinamide-beta-riboside. Nicotinamide D-ribonucleotide + H2O <=> Nicotinamide-beta-riboside + Orthophosphate (R02323, EC 3.1.3.5). Catalysed by 5'/3'-nucleotidase: surE.
* Nicotinamide-beta-riboside <=> Nicotinamide. Nicotinamide-beta-riboside + Orthophosphate <=> Nicotinamide + alpha-D-Ribose 1-phosphate (R02294, EC 2.4.2.1). Catalysed by purine-nucleoside phosphorylase: deoD.
